A KEGG organism pathway
Organism: Gemella haemolysans (Prokaryotes > Bacteria > Bacilli > Gemella)
The steps and any description are KEGG's general ones. This genome's genes are matched to them by orthology.
Only part of this genome's gene assignments is listed here.

[Reactions]
L-Leucine <=> 4-Methyl-2-oxopentanoate. L-Leucine + 2-Oxoglutarate <=> 4-Methyl-2-oxopentanoate + L-Glutamate (R01090, EC 2.6.1.42). Catalysed by branched-chain amino acid aminotransferase: ilvK (NCTC10459_00716).
Enzyme N6-(dihydrolipoyl)lysine => Enzyme N6-(lipoyl)lysine. Enzyme N6-(dihydrolipoyl)lysine + NAD+ <=> Enzyme N6-(lipoyl)lysine + NADH + H+ (R07618, EC 1.8.1.4). Catalysed by dihydrolipoyl dehydrogenase: NCTC10459_01424.
(S)-2-Methylbutanoyl-CoA => 2-Methylbut-2-enoyl-CoA. (S)-2-Methylbutanoyl-CoA + Acceptor <=> 2-Methylbut-2-enoyl-CoA + Reduced acceptor (R03172, EC 1.3.8.1). Catalysed by butyryl-CoA dehydrogenase: caiA (NCTC10459_00681).
Acetyl-CoA <=> Acetoacetyl-CoA. 2 Acetyl-CoA <=> CoA + Acetoacetyl-CoA (R00238, EC 2.3.1.9). Catalysed by acetyl-CoA C-acetyltransferase: thlA (NCTC10459_01679).
Acetyl-CoA + Acetoacetyl-CoA => (S)-3-Hydroxy-3-methylglutaryl-CoA. (S)-3-Hydroxy-3-methylglutaryl-CoA + CoA <=> Acetyl-CoA + H2O + Acetoacetyl-CoA (R01978, EC 2.3.3.10). Catalysed by hydroxymethylglutaryl-CoA synthase: pksG (NCTC10459_01688).
2-Methylpropanoyl-CoA => 2-Methylprop-2-enoyl-CoA. 2-Methylpropanoyl-CoA + Acceptor <=> 2-Methylprop-2-enoyl-CoA + Reduced acceptor (R02661, EC 1.3.8.1). Catalysed by butyryl-CoA dehydrogenase: caiA.
(S)-3-Hydroxyisobutyrate <=> (S)-Methylmalonate semialdehyde. (S)-3-Hydroxyisobutyrate + NAD+ <=> (S)-Methylmalonate semialdehyde + NADH + H+ (R05066, EC 1.1.1.31). Catalysed by 3-hydroxyisobutyrate dehydrogenase: garR (NCTC10459_00324).
L-Valine <=> 3-Methyl-2-oxobutanoic acid. L-Valine + 2-Oxoglutarate <=> 3-Methyl-2-oxobutanoic acid + L-Glutamate (R01214, EC 2.6.1.42). Catalysed by branched-chain amino acid aminotransferase: ilvK.
L-Isoleucine <=> (S)-3-Methyl-2-oxopentanoic acid. L-Isoleucine + 2-Oxoglutarate <=> (S)-3-Methyl-2-oxopentanoic acid + L-Glutamate (R02199, EC 2.6.1.42). Catalysed by branched-chain amino acid aminotransferase: ilvK.

The pathway described above: Valine, leucine and isoleucine degradation - Gemella haemolysans
KEGG pathway gha00280
Class: Metabolism > Amino acid metabolism
